DNA replication in Hymenobacter aquaticus

Class: Genetic information processing. Proteins placed by automatic annotation (unreviewed entries).

Member: ribonucleoside-diphosphate reductase (EC 1.17.4.1). Genes: E5K00_13415 (A0A4Z0PU94), E5K00_13425 (A0A4Z0PVG5)
  a 2'-deoxyribonucleoside 5'-diphosphate + [thioredoxin]-disulfide + H2O = a ribonucleoside 5'-diphosphate + [thioredoxin]-dithiol [RHEA:23252]
